# Naphthalene degradation - Pelosinus fermentans
KEGG pathway pft00626
Organism: Pelosinus fermentans (Prokaryotes > Bacteria > other Bacillota > Pelosinus)
The steps and any description are KEGG's general ones. This genome's genes are matched to them by orthology.
Class: Metabolism > Xenobiotics biodegradation and metabolism

[Reactions]
  1-Hydroxymethylnaphthalene => 1-Naphthaldehyde. 1-Hydroxymethylnaphthalene + NAD+ <=> 1-Naphthaldehyde + NADH + H+ (R06917, EC 1.1.1.1). Catalysed by acetaldehyde dehydrogenase / alcohol dehydrogenase: JBW_04060; alcohol dehydrogenase: JBW_03313.
  (2-Naphthyl)methanol => 2-Naphthaldehyde. (2-Naphthyl)methanol + NAD+ <=> 2-Naphthaldehyde + NADH + H+ (R06927, EC 1.1.1.1). Catalysed by acetaldehyde dehydrogenase / alcohol dehydrogenase: JBW_04060; alcohol dehydrogenase: JBW_03313.
